Complex: Predicted complex FAM20C-FJX1-LRP8-PTGS1
Organism: Homo sapiens
Complex Portal accession: CPX-18350

Components:
- PTGS1 (Prostaglandin G/H synthase 1, UniProt P23219)
- LRP8 (Low-density lipoprotein receptor-related protein 8, UniProt Q14114)
- FJX1 (Four-jointed box protein 1, UniProt Q86VR8)
- FAM20C (Extracellular serine/threonine protein kinase FAM20C, UniProt Q8IXL6)

hu.MAP: huMAP3_13100.1
Evidence: machine learning method evidence used in automatic assertion (ECO:0008004)